Organism: Nitrosomonas nitrosa. Proteins placed by automatic annotation (unreviewed entries).

Sub-pathway: phosphatidylglycerol from CDP-diacylglycerol
Step 2 of 2: phosphatidylglycerophosphatase (EC 3.1.3.27). Genes: SAMN05421880_11336 (A0A1I4PYU0)
  a 1,2-diacyl-sn-glycero-3-phospho-(1'-sn-glycero-3'-phosphate) + H2O = a 1,2-diacyl-sn-glycero-3-phospho-(1'-sn-glycerol) + phosphate [RHEA:33751]

Pathway: phosphatidylglycerol biosynthesis (phospholipid metabolism) in Nitrosomonas nitrosa.
